Pathway: Valine, leucine and isoleucine biosynthesis - Bifidobacterium pseudolongum
KEGG pathway bpsp00290
Organism: Bifidobacterium pseudolongum (Prokaryotes > Bacteria > Actinomycetota > Bifidobacterium)
Projected from a reference pathway through KEGG orthologs, so not all of it need apply to this organism.
Class: Metabolism > Amino acid metabolism

[Valine/isoleucine biosynthesis, pyruvate => valine / 2-oxobutanoate => isoleucine (module M00019, complete in this genome)]
(1) Pyruvate => (S)-2-Acetolactate. (S)-2-Acetolactate + CO2 <=> 2 Pyruvate (R00226, EC 2.2.1.6). Catalysed by acetolactate synthase I/II/III large subunit: AH67_01435; acetolactate synthase I/III small subunit: AH67_01430.
(2) (S)-2-Acetolactate <=> 3-Hydroxy-3-methyl-2-oxobutanoic acid (R05071, EC 1.1.1.86). Catalysed by ketol-acid reductoisomerase: AH67_00675.
(3) 3-Hydroxy-3-methyl-2-oxobutanoic acid <=> (R)-2,3-Dihydroxy-3-methylbutanoate. (R)-2,3-Dihydroxy-3-methylbutanoate + NADP+ <=> 3-Hydroxy-3-methyl-2-oxobutanoic acid + NADPH + H+ (R04440, EC 1.1.1.86). Catalysed by ketol-acid reductoisomerase: AH67_00675.
Alternative to steps 2-3: (S)-2-Acetolactate => (R)-2,3-Dihydroxy-3-methylbutanoate. (R)-2,3-Dihydroxy-3-methylbutanoate + NADP+ <=> (S)-2-Acetolactate + NADPH + H+ (R04439, EC 1.1.1.86). Catalysed by ketol-acid reductoisomerase: AH67_00675.
(4) (R)-2,3-Dihydroxy-3-methylbutanoate => 3-Methyl-2-oxobutanoic acid. (R)-2,3-Dihydroxy-3-methylbutanoate <=> 3-Methyl-2-oxobutanoic acid + H2O (R04441, EC 4.2.1.9). Catalysed by dihydroxy-acid dehydratase: AH67_03480.
(5) 3-Methyl-2-oxobutanoic acid => L-Valine. L-Valine + 2-Oxoglutarate <=> 3-Methyl-2-oxobutanoic acid + L-Glutamate (R01214, EC 2.6.1.42). Catalysed by branched-chain amino acid aminotransferase: AH67_04835.
(6) New starting compound: 2-Oxobutanoate => (S)-2-Aceto-2-hydroxybutanoate. Pyruvate + 2-Oxobutanoate <=> (S)-2-Aceto-2-hydroxybutanoate + CO2 (R08648, EC 2.2.1.6). Catalysed by acetolactate synthase I/II/III large subunit: AH67_01435; acetolactate synthase I/III small subunit: AH67_01430.
(7) (S)-2-Aceto-2-hydroxybutanoate <=> (R)-3-Hydroxy-3-methyl-2-oxopentanoate (R05069, EC 1.1.1.86). Catalysed by ketol-acid reductoisomerase: AH67_00675.
(8) (R)-3-Hydroxy-3-methyl-2-oxopentanoate <=> (R)-2,3-Dihydroxy-3-methylpentanoate. (R)-2,3-Dihydroxy-3-methylpentanoate + NADP+ <=> (R)-3-Hydroxy-3-methyl-2-oxopentanoate + NADPH + H+ (R05068, EC 1.1.1.86). Catalysed by ketol-acid reductoisomerase: AH67_00675.
(9) (R)-2,3-Dihydroxy-3-methylpentanoate => (S)-3-Methyl-2-oxopentanoic acid. (R)-2,3-Dihydroxy-3-methylpentanoate <=> (S)-3-Methyl-2-oxopentanoic acid + H2O (R05070, EC 4.2.1.9). Catalysed by dihydroxy-acid dehydratase: AH67_03480.
(10) (S)-3-Methyl-2-oxopentanoic acid => L-Isoleucine. L-Isoleucine + 2-Oxoglutarate <=> (S)-3-Methyl-2-oxopentanoic acid + L-Glutamate (R02199, EC 2.6.1.42). Catalysed by branched-chain amino acid aminotransferase: AH67_04835.

[Leucine biosynthesis, 2-oxoisovalerate => 2-oxoisocaproate (module M00432, complete in this genome)]
(1) 3-Methyl-2-oxobutanoic acid + Acetyl-CoA => alpha-Isopropylmalate. alpha-Isopropylmalate + CoA <=> Acetyl-CoA + 3-Methyl-2-oxobutanoic acid + H2O (R01213, EC 2.3.3.13). Catalysed by 2-isopropylmalate synthase: AH67_01075.
(2) alpha-Isopropylmalate <=> (2R,3S)-3-Isopropylmalate. alpha-Isopropylmalate <=> 2-Isopropylmaleate + H2O (R03968, EC 4.2.1.33). Catalysed by 3-isopropylmalate/(R)-2-methylmalate dehydratase large subunit: AH67_01235; 3-isopropylmalate/(R)-2-methylmalate dehydratase small subunit: AH67_01240. Then: (2R,3S)-3-Isopropylmalate <=> 2-Isopropylmaleate + H2O (R04001, EC 4.2.1.33). Catalysed by 3-isopropylmalate/(R)-2-methylmalate dehydratase large subunit: AH67_01235; 3-isopropylmalate/(R)-2-methylmalate dehydratase small subunit: AH67_01240.
(3) (2R,3S)-3-Isopropylmalate => 4-Methyl-2-oxopentanoate. (2R,3S)-3-Isopropylmalate + NAD+ <=> (2S)-2-Isopropyl-3-oxosuccinate + NADH + H+ (R04426, EC 1.1.1.85). Catalysed by 3-isopropylmalate dehydrogenase: AH67_07380. Then: 4-Methyl-2-oxopentanoate + CO2 <=> (2S)-2-Isopropyl-3-oxosuccinate (R01652). Non-enzymatic.

[Isoleucine biosynthesis, pyruvate => 2-oxobutanoate (module M00535, partly present)]
(1) Pyruvate => (R)-2-Methylmalate. Reaction R07399. No gene is listed for this step.
(2) (R)-2-Methylmalate => 2-Methylmaleate. (R)-2-Methylmalate <=> 2-Methylmaleate + H2O (R03896, EC 4.2.1.35). Catalysed by 3-isopropylmalate/(R)-2-methylmalate dehydratase large subunit: AH67_01235; 3-isopropylmalate/(R)-2-methylmalate dehydratase small subunit: AH67_01240.
(3) 2-Methylmaleate => D-erythro-3-Methylmalate. 2-Methylmaleate + H2O <=> D-erythro-3-Methylmalate (R03898, EC 4.2.1.35). Catalysed by 3-isopropylmalate/(R)-2-methylmalate dehydratase large subunit: AH67_01235; 3-isopropylmalate/(R)-2-methylmalate dehydratase small subunit: AH67_01240.
(4) D-erythro-3-Methylmalate => 2-Oxobutanoate. 2-Oxobutanoate + CO2 + NADH + H+ <=> D-erythro-3-Methylmalate + NAD+ (R00994, EC 1.1.1.85). Catalysed by 3-isopropylmalate dehydrogenase: AH67_07380.

[Further reactions]
L-Threonine => 2-Oxobutanoate. L-Threonine <=> 2-Oxobutanoate + Ammonia (R00996, EC 4.3.1.19). Catalysed by threonine dehydratase: AH67_08490.
3-Methyl-2-oxobutanoic acid <=> L-Valine. L-Valine + Pyruvate <=> 3-Methyl-2-oxobutanoic acid + L-Alanine (R01215, EC 2.6.1.66). Catalysed by alanine-synthesizing transaminase: AH67_04605, AH67_03785.
L-Leucine <=> 4-Methyl-2-oxopentanoate. L-Leucine + 2-Oxoglutarate <=> 4-Methyl-2-oxopentanoate + L-Glutamate (R01090, EC 2.6.1.42). Catalysed by branched-chain amino acid aminotransferase: AH67_04835.

[Modules complete in this genome]
Valine/isoleucine biosynthesis, pyruvate => valine / 2-oxobutanoate => isoleucine (M00019)
Isoleucine biosynthesis, threonine => 2-oxobutanoate => isoleucine (M00570)
Leucine biosynthesis, 2-oxoisovalerate => 2-oxoisocaproate (M00432)
